Organism: Phyllostachys edulis
Source: MapMan bin assignment (PLAZA 5.0)

Genes assigned to this bin (9):
PH02Gene24786, PH02Gene24075, PH02Gene07474, PH02Gene34457, PH02Gene23647, PH02Gene27738, PH02Gene37234, PH02Gene00255, PH02Gene22040

MapMan bin: Multi-process regulation > pyrophosphate homeostasis > cytosolic pyrophosphatase
Identifier: 27.6.1
Parent bin: Multi-process regulation > pyrophosphate homeostasis
